EMBL GEMs Oligella ureolytica DSM 18253: Valine, leucine, and isoleucine metabolism
Organism: Oligella ureolytica DSM 18253
16 reactions and 12 genes.
The model file names no subsystems; reactions are grouped by the subsystem or pathway that their identifiers have in BiGG, VMH, KEGG or MetaCyc, so a group may be only a fragment of its pathway.

reaction | equation | compartment | EC | gene rule | PMID
3-hydroxyisobutyryl-CoA hydrolase | H2O + (S)-3-Hydroxyisobutyryl-CoA → CoA + H+ + 3-Hydroxy-2-methylpropanoate | cytosol | 3.1.2.4 | - | -
3-hydroxyisobutyrate dehydrogenase | NAD+ + 3-Hydroxy-2-methylpropanoate → H+ + NADH + (S)-Methylmalonate semialdehyde | cytosol | 1.1.1.35 | WP_018574345.1 | -
Acetolactate synthase | H+ + 2 Pyruvate → (S)-2-Acetolactate + CO2 | cytosol | 2.2.1.6 | WP_018574115.1 and WP_018574116.1 | -
Ketol-acid reductoisomerase (2,3-dihydroxy-3-methylbutanoate) | (R)-2,3-Dihydroxy-3-methylbutanoate + NADP+ ⇌ (S)-2-Acetolactate + H+ + NADPH | cytosol | 1.1.1.86 | WP_018574114.1 | -
Acyl CoA dehydrogenase  isobutyryl CoA | O2 + 2 Isobutyryl-CoA → 2 H2O + 2 2-Methylprop-2-enoyl-CoA | cytosol | 1.3.99.2 | - | -
Dihydroxy-acid dehydratase (2,3-dihydroxy-3-methylbutanoate) | (R)-2,3-Dihydroxy-3-methylbutanoate → 3-Methyl-2-oxobutanoate + H2O | cytosol | 4.2.1.9 | WP_018574023.1 | -
2-isopropylmalate synthase | 3-Methyl-2-oxobutanoate + Acetyl-CoA + H2O → 3-Carboxy-3-hydroxy-4-methylpentanoate + CoA + H+ | cytosol | 2.3.3.13 | WP_018573772.1 | -
2-isopropylmalate hydratase | 2-Isopropylmaleate + H2O ⇌ 3-Carboxy-3-hydroxy-4-methylpentanoate | cytosol | 4.2.1.33 | WP_083907573.1 or (WP_018574647.1 and WP_018574648.1) or (WP_018575242.1 and WP_083907573.1) | -
3-isopropylmalate dehydrogenase | 3-Carboxy-2-hydroxy-4-methylpentanoate + NAD+ → 3-Carboxy-4-methyl-2-oxopentanoate + H+ + NADH | cytosol | 1.1.1.85 | WP_018574649.1 | -
2-Oxo-4-methyl-3-carboxypentanoate decarboxylation | 3-Carboxy-4-methyl-2-oxopentanoate + H+ → 4-Methyl-2-oxopentanoate + CO2 | cytosol | 1.1.1.85 | none (spontaneous) | -
L leucine dehydrogenase | H2O + L-Leucine + NAD+ ⇌ 4-Methyl-2-oxopentanoate + H+ + NADH + Ammonium | cytosol | 1.4.1.9 | - | -
3-isopropylmalate dehydratase | 3-Carboxy-2-hydroxy-4-methylpentanoate ⇌ 2-Isopropylmaleate + H2O | cytosol | 4.2.1.33 | WP_083907573.1 or (WP_018574647.1 and WP_018574648.1) or (WP_018575242.1 and WP_083907573.1) | -
L-threonine deaminase | L-Threonine → 2-Oxobutanoate + Ammonium | cytosol | 4.3.1.19 | WP_018573658.1 | -
2-aceto-2-hydroxybutanoate synthase | 2-Oxobutanoate + H+ + Pyruvate → (S)-2-Aceto-2-hydroxybutanoate + CO2 | cytosol | 2.2.1.6 | WP_018574115.1 and WP_018574116.1 | -
Ketol-acid reductoisomerase (2-Acetolactate) | (S)-2-Aceto-2-hydroxybutanoate + H+ + NADPH ⇌ (R)-2,3-Dihydroxy-3-methylpentanoate + NADP+ | cytosol | 1.1.1.86 | WP_018574114.1 | -
Dihydroxy-acid dehydratase (2,3-dihydroxy-3-methylpentanoate) | (R)-2,3-Dihydroxy-3-methylpentanoate → (S)-3-Methyl-2-oxopentanoate + H2O | cytosol | 4.2.1.9 | WP_018574023.1 | -

Genes: WP_018574115.1, WP_018574116.1, WP_018574023.1, WP_018574345.1, WP_018574649.1, WP_083907573.1, WP_018574647.1, WP_018574648.1, WP_018575242.1, WP_018573772.1, WP_018574114.1, WP_018573658.1